MapMan bin: Protein biosynthesis > ribosome biogenesis > large ribosomal subunit (LSU) > LSU processome > pre-60S ribosomal subunit nuclear assembly > PES-BOP1-WDR12 (PeBoW) complex
Species: Lupinus albus
Database: MapMan bin assignment (PLAZA 5.0)
Identifier: 17.1.2.2.1.10
Parent bin: Protein biosynthesis > ribosome biogenesis > large ribosomal subunit (LSU) > LSU processome > pre-60S ribosomal subunit nuclear assembly
Child terms with annotated genes: Protein biosynthesis > ribosome biogenesis > large ribosomal subunit (LSU) > LSU processome > pre-60S ribosomal subunit nuclear assembly > PES-BOP1-WDR12 (PeBoW) complex > component PES (2); Protein biosynthesis > ribosome biogenesis > large ribosomal subunit (LSU) > LSU processome > pre-60S ribosomal subunit nuclear assembly > PES-BOP1-WDR12 (PeBoW) complex > component BOP1 (2); Protein biosynthesis > ribosome biogenesis > large ribosomal subunit (LSU) > LSU processome > pre-60S ribosomal subunit nuclear assembly > PES-BOP1-WDR12 (PeBoW) complex > component WDR12 (1)

Protein biosynthesis > ribosome biogenesis > large ribosomal subunit (LSU) > LSU processome > pre-60S ribosomal subunit nuclear assembly > PES-BOP1-WDR12 (PeBoW) complex > component PES (2):
Lalb_Chr02g0160481, Lalb_Chr06g0175751

Protein biosynthesis > ribosome biogenesis > large ribosomal subunit (LSU) > LSU processome > pre-60S ribosomal subunit nuclear assembly > PES-BOP1-WDR12 (PeBoW) complex > component BOP1 (2):
- Lalb_Chr21g0308271
- Lalb_Chr21g0308281

Protein biosynthesis > ribosome biogenesis > large ribosomal subunit (LSU) > LSU processome > pre-60S ribosomal subunit nuclear assembly > PES-BOP1-WDR12 (PeBoW) complex > component WDR12 (1):
Lalb_Chr02g0158951
